Organism: Punica granatum
Source: MapMan bin assignment (PLAZA 5.0)

Genes assigned to this bin (1):
- PGR004G0234

MapMan bin: Amino acid metabolism > biosynthesis > pyruvate family > pyruvate-derived amino acids > leucine > isopropylmalate isomerase heterodimer > large subunit
Identifier: 4.1.3.2.5.2.1
Parent bin: Amino acid metabolism > biosynthesis > pyruvate family > pyruvate-derived amino acids > leucine > isopropylmalate isomerase heterodimer
